Organism: Aspergillus parasiticus. Proteins placed by automatic annotation (unreviewed entries).

Sub-pathway: XMP from IMP
Step 1 of 1: IMP dehydrogenase (EC 1.1.1.205). Genes: BDV34DRAFT_206112 (A0A5N6D3J3)
  IMP + NAD(+) + H2O = XMP + NADH + H(+) [RHEA:11708]

Pathway: XMP biosynthesis via de novo pathway (purine metabolism) in Aspergillus parasiticus.
